One subsystem of Hypericibacter-adhaerens (paromita98/RECONSTRUCTION-OF-GENOME-SCALE-METABOLIC-MODEL), a genome-scale metabolic model of Hypericibacter adhaerens: 7 reactions and 2 genes.

- Glucose-1-phosphate + CTP ⇌ PPi + CDP-glucose in the cytosol. CTP:alpha-D-glucose-1-phosphate cytidylyltransferase (EC 2.7.7.33), encoded by NZ_CP042582_1_3893489_3894259.
- CDP-glucose → H2O + CDP-4-dehydro-6-deoxy-D-glucose in the cytosol. CDPglucose 4,6-hydro-lyase (EC 4.2.1.45), encoded by NZ_CP042582_1_3894289_3895329.
- Glucose-1-phosphate ⇌ D-glucose-6-phosphate in the cytosol. alpha-D-Glucose 1-phosphate 1,6-phosphomutase (EC 5.4.2.2, 2.7.5.1), no gene assigned.
- Ribose 1-phosphate ⇌ ribose-5-phosphate in the cytosol. D-Ribose 1,5-phosphomutase (EC 5.4.2.2, 2.7.5.1), no gene assigned.
- alpha-D-Hexose 1-phosphate ⇌ alpha-D-Hexose 6-phosphate in the cytosol. alpha-D-Hexose 1-phosphate 1,6-phosphomutase (EC 5.4.2.2, 2.7.5.1), no gene assigned.
- Glucose-1-phosphate ⇌ beta-D-Glucose 6-phosphate in the cytosol. alpha-D-glucose 1,6-phosphomutase (EC 5.4.2.2, 2.7.5.1), no gene assigned.
- Ribose 1-phosphate ⇌ alpha-D-Ribose 5-phosphate in the cytosol. D-Ribose 1,5-phosphomutase (EC 5.4.2.2, 2.7.5.1), no gene assigned.

Subsystem: CDP-6-deoxy-D-gulose biosynthesis